Organism: Paraneptunicella aestuarii NBU2194, genome GCF_019900845.1 (Gammaproteobacteria); 22 of 27 orthologous groups of one pathway present.

- FimT, Type IV pilus assembly protein FimT or FimU (COG4970): KIH87_RS06495 (WP_232360720.1, 202 aa)
- GspC, Type II secretion system/type IV pili GspC/PulC/PilP protein, contains PDZ domain (COG3031): KIH87_RS00625 (WP_232359609.1, 306 aa)
- GspD, Type II/type III secretion systems/type IV pilus secretin GspD/PulD/PilQ/YscC/InvG/EscC/HrcC,GspD/ SctC family (COG1450): KIH87_RS00620 (WP_232359608.1, 681 aa), KIH87_RS01585 (WP_232359791.1, 550 aa), KIH87_RS04670 (WP_232360377.1, 676 aa), KIH87_RS17825 (WP_232359198.1, 419 aa)
- GspE, Type II secretion system/type IV pilus assembly ATPase GspE/PulE/PilB (COG2804): KIH87_RS00615 (WP_232361400.1, 513 aa), KIH87_RS01600 (WP_232359794.1, 595 aa), KIH87_RS02680 (WP_232361414.1, 717 aa), KIH87_RS04625 (WP_232360368.1, 554 aa)
- GspF, Type II secretion system/type IV pilus membrane platform protein GspF/PulF/PilC (COG1459): KIH87_RS00610 (WP_232359607.1, 405 aa), KIH87_RS01605 (WP_232359795.1, 419 aa), KIH87_RS04630 (WP_232360369.1, 399 aa), KIH87_RS15410 (WP_232358741.1, 405 aa)
- GspL, Type II secretion system/type IV pilus alignment protein GspL/PulL/PilM (COG4972): KIH87_RS01565 (WP_232359787.1, 311 aa), KIH87_RS17930 (WP_232361521.1, 352 aa)
- GspM, Type II secretion system/type IV pilus alignment protein GspM/PulM/PilN (COG3166): KIH87_RS01570 (WP_232359788.1, 209 aa), KIH87_RS17935 (WP_232359217.1, 196 aa)
- GspN, Type II secretion system protein GspN/PulN (COG6001): KIH87_RS00570 (WP_232359601.1, 254 aa)
- GspO, Type II secretion system/type IV prepilin peptidase GspO/PulO/PilD (COG1989): KIH87_RS15415 (WP_232358742.1, 295 aa)
- GspO, Type II secretion system/type IV prepilin peptidase GspO/PulO/PilD (COG2165): KIH87_RS00595 (WP_269751479.1, 140 aa), KIH87_RS00600 (WP_232361399.1, 202 aa), KIH87_RS00605 (WP_232359606.1, 141 aa), KIH87_RS01630 (WP_232359799.1, 199 aa), KIH87_RS01635 (WP_232359800.1, 203 aa), KIH87_RS04620 (WP_232360367.1, 131 aa), KIH87_RS04635 (WP_232360370.1, 166 aa), KIH87_RS04640 (WP_232360371.1, 138 aa), KIH87_RS04645 (WP_232360372.1, 240 aa)
- ComE, Type II secretion system/DNA uptake membrane channel ComE/HofQ (COG4796): KIH87_RS17950 (WP_232359220.1, 588 aa)
- PulJ, Type II secretion system protein PulJ/XcpW (COG4795): KIH87_RS00590 (WP_232359605.1, 222 aa)
- PilO, Type II secretion system/type IV pilus alignment protein PilO (COG3167): KIH87_RS17940 (WP_232359218.1, 206 aa)
- FimV, Type IV pilus assembly protein FimV (COG3170): KIH87_RS12225 (WP_232358147.1, 1659 aa)
- PilA, Type IV pilus major pilin PilA (COG4969): KIH87_RS15405 (WP_232358740.1, 135 aa)
- PilE, Type IV pilus minor pilin/pseudopilin PilE (COG4968): KIH87_RS06490 (WP_232360719.1, 159 aa)
- PilF, Type IV pilus assembly pilotin PilF, contains TPR repeats (COG3063): KIH87_RS03470 (WP_232360143.1, 343 aa), KIH87_RS04435 (WP_232360331.1, 479 aa), KIH87_RS12595 (WP_232358218.1, 529 aa), KIH87_RS12835 (WP_232358266.1, 374 aa), KIH87_RS17435 (WP_232359131.1, 388 aa)
- PilJ, PilJ domain of type IV pilus chemoreceptor PilJ (COG6004): KIH87_RS14015 (WP_232358483.1, 728 aa)
- PilT, Type IV pilus retraction ATPase PilT/PilU (COG2805): KIH87_RS05340 (WP_232360506.1, 348 aa)
- PilV, Type IV pilus minor pilin/pseudopilin PilV (COG4967): KIH87_RS06470 (WP_232360716.1, 193 aa)
- PilW, Type IV pilus minor pilin/pseudopilin PilW (COG4966): KIH87_RS06475 (WP_232360717.1, 294 aa)
- PilY1, Type IV pilus tip-associated adhesin PilY1 (COG3419): KIH87_RS06485 (WP_232361438.1, 1338 aa)
Not found in this genome: EpsS (COG6003), GspS (COG6002), PilX (COG4726), PilX2 (COG6006), PilY2 (COG6005)

Pathway or system: Type II secretion/Type IV pili.
